pAo_NRRL_5592 (panAsp-GEM): Uptake reactions (Other)
Organism: Aspergillus oryzae
4 reactions.

Boundary reactions, extracellular, enters the system: NH3; oxygen; phosphate; sulfite.